Gut microbiome atlas model msp_1108: Aminoacyl-tRNA biosynthesis
Organism: unclassified Bacteroidales (metagenomic species pangenome msp_1108)
18 reactions.
The model file names no subsystems; reactions are grouped by the subsystem or pathway that their identifiers have in BiGG, VMH, KEGG or MetaCyc, so a group may be only a fragment of its pathway.

1. L-Tyrosine:tRNA(Tyr) ligase (AMP-forming) (rxn06280), EC 6.1.1.1
   ATP + H+ + L-Tyrosine + tRNA(Tyr) => PPi + AMP + L-Tyrosyl-tRNA(Tyr)  (cytosol)

2. L-Alanine:tRNA(Ala) ligase (AMP-forming) (rxn06300), EC 6.1.1.7
   ATP + L-Alanine + H+ + tRNA(Ala) => PPi + AMP + L-Alanyl-tRNA  (cytosol)

3. L-Arginine:tRNA(Arg) ligase (AMP-forming) (rxn06432), EC 6.1.1.19
   ATP + L-Arginine + H+ + tRNA(Arg) => PPi + AMP + L-Arginyl-tRNA  (cytosol)

4. L-Asparagine:tRNA(Asn) ligase (AMP-forming) (rxn06434), EC 6.1.1.22
   ATP + H+ + L-Asparagine + tRNA(Asn) => PPi + AMP + Asn-tRNA(Asn)  (cytosol)

5. L-Cysteine:tRNA(Cys) ligase (AMP-forming) (rxn06435), EC 6.1.1.16
   ATP + H+ + L-Cysteine + tRNA(Cys) => PPi + AMP + L-Cysteinyl-tRNA(Cys)  (cytosol)

6. L-Glutamine:tRNA(Gln) ligase (AMP-forming) (rxn06437), EC 6.1.1.18
   ATP + L-Glutamine + H+ + tRNA(Gln) => PPi + AMP + Gln-tRNA(Gln)  (cytosol)

7. Glycine:tRNA(Gly) ligase (AMP-forming) (rxn06438), EC 6.1.1.14
   ATP + Glycine + H+ + tRNA(Gly) => PPi + AMP + Glycyl-tRNA(Gly)  (cytosol)

8. L-Histidine:tRNA(His) ligase (AMP-forming) (rxn06439), EC 6.1.1.21
   ATP + H+ + L-Histidine + tRNA(His) => PPi + AMP + L-Histidyl-tRNA(His)  (cytosol)

9. L-Isoleucine:tRNA(Ile) ligase (AMP-forming) (rxn06440), EC 6.1.1.5
   ATP + H+ + L-Isoleucine + tRNA(Ile) => PPi + AMP + L-Isoleucyl-tRNA(Ile)  (cytosol)

10. L-Leucine:tRNA(Leu) ligase (AMP-forming) (rxn06441), EC 6.1.1.4
   ATP + H+ + L-Leucine + tRNA(Leu) => PPi + AMP + L-Leucyl-tRNA  (cytosol)

11. L-Methionine:tRNAMet ligase (AMP-forming) (rxn06443), EC 6.1.1.10
   ATP + L-Methionine + H+ + tRNA(Met) => PPi + AMP + L-Methionyl-tRNA  (cytosol)

12. L-Phenylalanine:tRNA(Ala) ligase (AMP-forming) (rxn06444), EC 6.1.1.20
   ATP + L-Phenylalanine + H+ + tRNA(Phe) => PPi + AMP + L-Phenylalanyl-tRNA(Phe)  (cytosol)

13. L-Proline:tRNA(Pro) ligase (AMP-forming) (rxn06445), EC 6.1.1.15
   ATP + H+ + L-Proline + tRNA(Pro) => PPi + AMP + L-Prolyl-tRNA(Pro)  (cytosol)

14. L-Serine:tRNA(Ser) ligase (AMP-forming) (rxn06446), EC 6.1.1.11
   ATP + L-Serine + tRNA(Ser) => PPi + AMP + L-Seryl-tRNA(Ser)  (cytosol)

15. L-Threonine:tRNA(Thr) ligase (AMP-forming) (rxn06447), EC 6.1.1.3
   ATP + L-Threonine + tRNA(Thr) => PPi + AMP + L-Threonyl-tRNA(Thr)  (cytosol)

16. L-Tryptophan -tRNA(Trp) ligase (AMP-forming) (rxn06448), EC 6.1.1.2
   ATP + L-Tryptophan + H+ + tRNA(Trp) => PPi + AMP + L-Tryptophanyl-tRNA(Trp)  (cytosol)

17. L-Valine:tRNAVal ligase (AMP-forming) (rxn06449), EC 6.1.1.9
   ATP + H+ + L-Valine + tRNA(Val) => PPi + AMP + L-Valyl-tRNA(Val)  (cytosol)

18. L-Aspartate:tRNA(Asp) ligase (AMP-forming) (rxn06936), EC 6.1.1.12, 6.1.1.23
   ATP + L-Aspartate + H+ + tRNA(Asp) => PPi + AMP + L-Aspartyl-tRNA(Asp)  (cytosol)